L-lysine biosynthesis via AAA pathway in Fonsecaea multimorphosa CBS 102226

Class: Amino-acid biosynthesis. Proteins placed by automatic annotation (unreviewed entries).

Sub-pathway: L-alpha-aminoadipate from 2-oxoglutarate
Step 1 of 5: homocitrate synthase (EC 2.3.3.14). Genes: Z520_07989 (A0A0D2IGM3)
  acetyl-CoA + 2-oxoglutarate + H2O = (2R)-homocitrate + CoA + H(+) [RHEA:12929]
Step 3 of 5: homoaconitate hydratase (EC 4.2.1.36). Genes: Z520_04667 (A0A0D2KTE8)
  (2R,3S)-homoisocitrate = cis-homoaconitate + H2O [RHEA:15485]

Sub-pathway: L-lysine from L-alpha-aminoadipate (fungal route)
Step 1 of 3: L-2-aminoadipate reductase (EC 1.2.1.95); L-aminoadipate-semialdehyde dehydrogenase (EC 1.2.1.31). Genes: Z520_07233 (A0A0D2K249)
  (S)-2-amino-6-oxohexanoate + AMP + diphosphate + NADP(+) = L-2-aminoadipate + NADPH + ATP + H(+) [RHEA:46936]
  (S)-2-amino-6-oxohexanoate + NADP(+) + H2O = L-2-aminoadipate + NADPH + 2 H(+) [RHEA:12304]
  (S)-2-amino-6-oxohexanoate + NAD(+) + H2O = L-2-aminoadipate + NADH + 2 H(+) [RHEA:12308]
Step 3 of 3: saccharopine dehydrogenase (NAD(+), L-lysine-forming) (EC 1.5.1.7). Genes: Z520_03954 (A0A0D2KU36)
  L-saccharopine + NAD(+) + H2O = L-lysine + 2-oxoglutarate + NADH + H(+) [RHEA:12440]
